# Coenzyme metabolism > iron-sulfur cluster assembly machinery > plastidial SUF system > transfer phase > scaffold protein (HCF101)

Organism: Anthoceros agrestis
Source: MapMan bin assignment (PLAZA 5.0)

Genes assigned to this bin (1):
- AagrBONN_evm.TU.Sc2ySwM_228.454

Identifier: 7.11.1.2.3
Parent bin: Coenzyme metabolism > iron-sulfur cluster assembly machinery > plastidial SUF system > transfer phase
